Pathway: Histidine metabolism - Pseudomonas syringae pv. tomato DC3000
KEGG pathway pst00340
Organism: Pseudomonas syringae pv. tomato DC3000 (Prokaryotes > Bacteria > other Gammaproteobacteria > Pseudomonas)
Derived from the reference map by orthology, which does not show that the pathway is active here.
Class: Metabolism > Amino acid metabolism

[Histidine biosynthesis, PRPP => histidine (module M00026, complete in this genome)]
1) 5-Phospho-alpha-D-ribose 1-diphosphate <=> 1-(5-Phospho-D-ribosyl)-ATP. 1-(5-Phospho-D-ribosyl)-ATP + Diphosphate <=> ATP + 5-Phospho-alpha-D-ribose 1-diphosphate (R01071, EC 2.4.2.17). Catalysed by ATP phosphoribosyltransferase: hisG (PSPTO_4439); ATP phosphoribosyltransferase regulatory subunit: PSPTO_4938.
2) 1-(5-Phospho-D-ribosyl)-ATP => Phosphoribosyl-AMP. 1-(5-Phospho-D-ribosyl)-ATP + H2O <=> Phosphoribosyl-AMP + Diphosphate (R04035, EC 3.6.1.31). Catalysed by phosphoribosyl-ATP pyrophosphohydrolase: hisE (PSPTO_5154).
3) Phosphoribosyl-AMP => 5-(5-Phospho-D-ribosylaminoformimino)-1-(5-phosphoribosyl)-imidazole-4-carboxamide. Phosphoribosyl-AMP + H2O <=> 5-(5-Phospho-D-ribosylaminoformimino)-1-(5-phosphoribosyl)-imidazole-4-carboxamide (R04037, EC 3.5.4.19). Catalysed by phosphoribosyl-AMP cyclohydrolase: hisI (PSPTO_5153).
4) 5-(5-Phospho-D-ribosylaminoformimino)-1-(5-phosphoribosyl)-imidazole-4-carboxamide <=> N-(5'-Phospho-D-1'-ribulosylformimino)-5-amino-1-(5''-phospho-D-ribosyl)-4-imidazolecarboxamide (R04640, EC 5.3.1.16). Catalysed by phosphoribosylformimino-5-aminoimidazole carboxamide ribotide isomerase: hisA (PSPTO_5335).
5) N-(5'-Phospho-D-1'-ribulosylformimino)-5-amino-1-(5''-phospho-D-ribosyl)-4-imidazolecarboxamide => D-erythro-1-(Imidazol-4-yl)glycerol 3-phosphate. N-(5'-Phospho-D-1'-ribulosylformimino)-5-amino-1-(5''-phospho-D-ribosyl)-4-imidazolecarboxamide + L-Glutamine <=> D-erythro-1-(Imidazol-4-yl)glycerol 3-phosphate + 1-(5'-Phosphoribosyl)-5-amino-4-imidazolecarboxamide + L-Glutamate (R04558, EC 4.3.2.10). Catalysed by imidazole glycerol-phosphate synthase subunit HisF: hisF (PSPTO_5334); imidazole glycerol-phosphate synthase subunit HisH: hisH (PSPTO_5337).
6) D-erythro-1-(Imidazol-4-yl)glycerol 3-phosphate => 3-(Imidazol-4-yl)-2-oxopropyl phosphate. D-erythro-1-(Imidazol-4-yl)glycerol 3-phosphate <=> 3-(Imidazol-4-yl)-2-oxopropyl phosphate + H2O (R03457, EC 4.2.1.19). Catalysed by imidazoleglycerol-phosphate dehydratase: hisB (PSPTO_5338).
7) 3-(Imidazol-4-yl)-2-oxopropyl phosphate <=> L-Histidinol phosphate. L-Histidinol phosphate + 2-Oxoglutarate <=> 3-(Imidazol-4-yl)-2-oxopropyl phosphate + L-Glutamate (R03243, EC 2.6.1.9). Catalysed by histidinol-phosphate aminotransferase: hisC (PSPTO_4437).
8) L-Histidinol phosphate => L-Histidinol. Reaction R03013. No gene is listed for this step.
9) L-Histidinol => L-Histidinal. L-Histidinol + NAD+ <=> L-Histidinal + NADH + H+ (R03012, EC 1.1.1.23). Catalysed by histidinol dehydrogenase: hisD (PSPTO_4438).
10) L-Histidinal => L-Histidine. L-Histidinal + H2O + NAD+ <=> L-Histidine + NADH + H+ (R01163, EC 1.1.1.23). Catalysed by histidinol dehydrogenase: hisD.

[Histidine degradation, histidine => N-formiminoglutamate => glutamate (module M00045, complete in this genome)]
1) L-Histidine => Urocanate. L-Histidine <=> Urocanate + Ammonia (R01168, EC 4.3.1.3). Catalysed by histidine ammonia-lyase: hutH-1 (PSPTO_5099), hutH-2 (PSPTO_5274), hutH-3 (PSPTO_5275).
2) Urocanate => 4-Imidazolone-5-propanoate. 4-Imidazolone-5-propanoate <=> Urocanate + H2O (R02914, EC 4.2.1.49). Catalysed by urocanate hydratase: hutU (PSPTO_5270).
3) 4-Imidazolone-5-propanoate => N-Formimino-L-glutamate. 4-Imidazolone-5-propanoate + H2O <=> N-Formimino-L-glutamate (R02288, EC 3.5.2.7). Catalysed by imidazolonepropionase: hutI (PSPTO_5277).
4) N-Formimino-L-glutamate => N-Formyl-L-glutamate. N-Formimino-L-glutamate + H2O <=> N-Formyl-L-glutamate + Ammonia (R02286, EC 3.5.3.13). Catalysed by formimidoylglutamate deiminase: PSPTO_5171.
5) N-Formyl-L-glutamate => L-Glutamate. N-Formyl-L-glutamate + H2O <=> Formate + L-Glutamate (R00525, EC 3.5.1.68). Catalysed by N-formylglutamate deformylase: PSPTO_5278.

[Further reactions]
- Imidazole-4-acetaldehyde => Imidazole-4-acetate. Imidazole-4-acetaldehyde + NAD+ + H2O <=> Imidazole-4-acetate + NADH + H+ (R04065, EC 1.2.1.3). Catalysed by aldehyde dehydrogenase (NAD+): PSPTO_3644, PSPTO_1881.
- N-Methylhistamine => Methylimidazole acetaldehyde. N-Methylhistamine + H2O + Oxygen <=> Methylimidazole acetaldehyde + Ammonia + Hydrogen peroxide (R04674, EC 1.4.3.4). Catalysed by monoamine oxidase: PSPTO_5074, PSPTO_3007.

[Modules complete in this genome]
- Histidine biosynthesis, PRPP => histidine (M00026)
- Histidine degradation, histidine => N-formiminoglutamate => glutamate (M00045)
